Pyridoxal phosphate biosynthesis in Marivivens JLT3646

Genome GCF_001908835.1 (Alphaproteobacteria); 5 of 8 orthologous groups present.

- PdxB, 4-phosphoerythronate dehydrogenase (COG1052; EC 1.1.1.290): BSK21_RS03895 (WP_067549597.1, 320 aa), BSK21_RS11210 (WP_067550643.1, 328 aa), BSK21_RS12130 (WP_067550801.1, 316 aa)
- dxs, Deoxyxylulose-5-phosphate synthase (COG1154; EC 2.2.1.7): BSK21_RS13645 (WP_067552685.1, 641 aa)
- pdxA, 4-hydroxy-L-threonine phosphate dehydrogenase PdxA (COG1995; EC 1.1.1.262): BSK21_RS05145 (WP_067548969.1, 320 aa)
- pdxJ, Pyridoxine 5'-phosphate synthase PdxJ (COG0854; EC 2.6.99.2): BSK21_RS00960 (WP_067548086.1, 248 aa)
- pdxH, Pyridoxine/pyridoxamine 5'-phosphate oxidase (COG0259; EC 1.4.3.5): BSK21_RS07420 (WP_067545481.1, 201 aa)
Not found in this genome: pdxK (COG2240), SNZ1 (COG0214), SNZ2 (COG0311)
